# Pantothenate and CoA biosynthesis - Streptomyces xiamenensis
KEGG pathway sxi00770
Organism: Streptomyces xiamenensis (Prokaryotes > Bacteria > Actinomycetota > Streptomyces)
Genes are placed on KEGG's reference pathway by orthology. The organism may not use every step.
Class: Metabolism > Metabolism of cofactors and vitamins

Pantothenate biosynthesis, valine/L-aspartate => pantothenate (module M00119, complete in this genome)
1. L-Valine <=> 3-Methyl-2-oxobutanoic acid. L-Valine + 2-Oxoglutarate <=> 3-Methyl-2-oxobutanoic acid + L-Glutamate (R01214, EC 2.6.1.42). Catalysed by branched-chain amino acid aminotransferase: SXIM_43430, SXIM_03920.
2. 3-Methyl-2-oxobutanoic acid => 2-Dehydropantoate. 5,10-Methylenetetrahydrofolate + 3-Methyl-2-oxobutanoic acid + H2O <=> Tetrahydrofolate + 2-Dehydropantoate (R01226, EC 2.1.2.11). Catalysed by 3-methyl-2-oxobutanoate hydroxymethyltransferase: SXIM_11580.
3. 2-Dehydropantoate <=> (R)-Pantoate. (R)-Pantoate + NADP+ <=> 2-Dehydropantoate + NADPH + H+ (R02472, EC 1.1.1.169). Catalysed by 2-dehydropantoate 2-reductase: SXIM_28130.
4. New starting compound: L-Aspartate => beta-Alanine. L-Aspartate <=> beta-Alanine + CO2 (R00489, EC 4.1.1.11). Catalysed by aspartate 1-decarboxylase: SXIM_45510.
5. (R)-Pantoate + beta-Alanine => Pantothenate. ATP + (R)-Pantoate + beta-Alanine <=> AMP + Diphosphate + Pantothenate (R02473, EC 6.3.2.1). Catalysed by pantoate--beta-alanine ligase: SXIM_22850.

Coenzyme A biosynthesis, pantothenate => CoA (module M00120, complete in this genome)
1. Pantothenate => D-4'-Phosphopantothenate. ATP + Pantothenate <=> ADP + D-4'-Phosphopantothenate (R03018, EC 2.7.1.33). Catalysed by type I pantothenate kinase: SXIM_20480; type III pantothenate kinase: SXIM_22810.
2. D-4'-Phosphopantothenate => (R)-4'-Phosphopantothenoyl-L-cysteine. CTP + D-4'-Phosphopantothenate + L-Cysteine <=> CMP + Diphosphate + (R)-4'-Phosphopantothenoyl-L-cysteine (R04231, EC 6.3.2.5). Catalysed by phosphopantothenoylcysteine decarboxylase / phosphopantothenate---cysteine ligase: SXIM_03330.
3. (R)-4'-Phosphopantothenoyl-L-cysteine => Pantetheine 4'-phosphate. (R)-4'-Phosphopantothenoyl-L-cysteine <=> Pantetheine 4'-phosphate + CO2 (R03269, EC 4.1.1.36). Catalysed by phosphopantothenoylcysteine decarboxylase / phosphopantothenate---cysteine ligase: SXIM_03330.
4. Pantetheine 4'-phosphate <=> Dephospho-CoA. ATP + Pantetheine 4'-phosphate <=> Diphosphate + Dephospho-CoA (R03035, EC 2.7.7.3). Catalysed by pantetheine-phosphate adenylyltransferase: SXIM_43870.
5. Dephospho-CoA => CoA. ATP + Dephospho-CoA <=> ADP + CoA (R00130, EC 2.7.1.24). Catalysed by dephospho-CoA kinase: SXIM_09230.

Further reactions
* 3-Aminopropanal => beta-Alanine. 3-Aminopropanal + NAD+ + H2O <=> beta-Alanine + NADH + H+ (R00904, EC 1.2.1.3). Catalysed by aldehyde dehydrogenase (NAD+): SXIM_35010, SXIM_01930.
* CoA + Apo-[acyl-carrier protein] => Acyl-carrier protein + Adenosine 3',5'-bisphosphate. CoA + Apo-[acyl-carrier protein] <=> Adenosine 3',5'-bisphosphate + Acyl-carrier protein (R01625, EC 2.7.8.7, 2.7.8.-). Catalysed by holo-[acyl-carrier protein] synthase: SXIM_20460; 4'-phosphopantetheinyl transferase: SXIM_16560.
* Pyruvate => (S)-2-Acetolactate. (S)-2-Acetolactate + CO2 <=> 2 Pyruvate (R00226, EC 2.2.1.6). Catalysed by acetolactate synthase I/II/III large subunit: SXIM_16530, SXIM_43300, SXIM_30450; acetolactate synthase I/III small subunit: SXIM_43310.
* (S)-2-Acetolactate => (R)-2,3-Dihydroxy-3-methylbutanoate. (R)-2,3-Dihydroxy-3-methylbutanoate + NADP+ <=> (S)-2-Acetolactate + NADPH + H+ (R04439, EC 1.1.1.86). Catalysed by ketol-acid reductoisomerase: SXIM_43320.
* (R)-2,3-Dihydroxy-3-methylbutanoate => 3-Methyl-2-oxobutanoic acid. (R)-2,3-Dihydroxy-3-methylbutanoate <=> 3-Methyl-2-oxobutanoic acid + H2O (R04441, EC 4.2.1.9). Catalysed by dihydroxy-acid dehydratase: SXIM_22540.
* 5,6-Dihydrouracil => 3-Ureidopropionate. 5,6-Dihydrouracil + H2O <=> 3-Ureidopropionate (R02269, EC 3.5.2.2). Catalysed by dihydropyrimidinase: SXIM_47440.
* 3-Ureidopropionate => beta-Alanine. 3-Ureidopropionate + H2O <=> beta-Alanine + CO2 + Ammonia (R00905, EC 3.5.1.6). Catalysed by beta-ureidopropionase: SXIM_47870; beta-ureidopropionase / N-carbamoyl-L-amino-acid hydrolase: SXIM_18600, SXIM_51530.
* Pantetheine => Pantetheine 4'-phosphate. ATP + Pantetheine <=> ADP + Pantetheine 4'-phosphate (R02971, EC 2.7.1.33). Catalysed by type I pantothenate kinase: SXIM_20480; type III pantothenate kinase: SXIM_22810.
* N-((R)-Pantothenoyl)-L-cysteine => (R)-4'-Phosphopantothenoyl-L-cysteine. ATP + N-((R)-Pantothenoyl)-L-cysteine <=> ADP + (R)-4'-Phosphopantothenoyl-L-cysteine (R04391, EC 2.7.1.33). Catalysed by type I pantothenate kinase: SXIM_20480; type III pantothenate kinase: SXIM_22810.

Modules complete in this genome
* Valine/isoleucine biosynthesis, pyruvate => valine / 2-oxobutanoate => isoleucine (M00019)
* Pantothenate biosynthesis, valine/L-aspartate => pantothenate (M00119)
* Coenzyme A biosynthesis, pantothenate => CoA (M00120)
